Organism: Cannabis sativa. Proteins placed by automatic annotation (unreviewed entries).

Sub-pathway: L-cysteine from L-serine
Step 1 of 2: serine O-acetyltransferase (EC 2.3.1.30). Genes: LOC115706566 (A0A803RAG4)
  L-serine + acetyl-CoA = O-acetyl-L-serine + CoA [RHEA:24560]

Not placed at a step:
Other members. Genes: G4B88_016538 (A0A7J6EUY8), G4B88_028612 (A0A7J6F472), G4B88_006933 (A0A7J6G3S3), G4B88_010580 (A0A7J6G892), G4B88_013712 (A0A7J6HTI8), G4B88_022548 (A0A7J6HWT5), evm.TU.01.15 (A0A803NHC9), evm.TU.01.19 (A0A803NIX9), evm.TU.02.2769 (A0A803NYN9), evm.TU.08.118 (A0A803Q7V5)

Pathway: L-cysteine biosynthesis (amino-acid biosynthesis) in Cannabis sativa.
